Organism: Maridesulfovibrio salexigens DSM 2638. Proteins placed by automatic annotation (unreviewed entries).

Sub-pathway: prephenate from chorismate
Step 1 of 1: chorismate mutase (EC 5.4.99.5); prephenate dehydratase (EC 4.2.1.51). Genes: Desal_3063 (C6C1E0)
  chorismate = prephenate [RHEA:13897]
  prephenate + H(+) = 3-phenylpyruvate + CO2 + H2O [RHEA:21648]

Pathway: prephenate biosynthesis (metabolic intermediate biosynthesis) in Maridesulfovibrio salexigens DSM 2638.
